# SNARE interactions in vesicular transport - Pleurodeles waltl (Iberian ribbed newt)
KEGG pathway pwl04130
Organism: Pleurodeles waltl (Iberian ribbed newt) (Eukaryotes > Animals > Amphibians > Caudata)
Genes are placed on KEGG's reference pathway by orthology. The organism may not use every step.
Class: Genetic Information Processing > Folding, sorting and degradation

[Interactions and regulation (reference wiring, genes placed by orthology)]
  VAMP1 group (VAMP1, VAMP2, VAMP3, 138265773 [VAMP2]) activates the complex of SNAP23 + STX1A group (STX1A, STX2, 138264911 [STX1B_2_3], 138304267 [STX4]).
  VAMP4 activates the complex of SNAP23 + STX1A group.
  VAMP4 activates the complex of STX16 + STX6 + VTI1B/VTI1A.
  YKT6 activates the complex of VTI1B/VTI1A + STX7.
  BET1/BET1L activates the complex of SEC22B/138299168 [SEC22] + GOSR2 + STX5.
  SEC22B/138299168 [SEC22] activates the complex of BNIP1 + USE1 + STX18.

[Genes]
  STX1A (138286493): syntaxin 1A [K04560]
  138264911: syntaxin-3-like [K08486]
  STX2 (138266497): syntaxin-2 isoform X1 [K08486]
  STX19 (138250252): syntaxin 11 [K08487]
  STX11 (138296278): syntaxin 11 [K08487]
  STX7 (138296241): syntaxin 7 [K08488]
  STX16 (138303902): syntaxin 16 [K08489]
  STX5 (138259418): syntaxin 5 [K08490]
  STX17 (138304151): syntaxin 17 [K08491]
  STX18 (138292468): syntaxin 18 [K08492]
  VTI1B (138260388): vesicle transport through interaction with t-SNAREs 1 [K08493]
  VTI1A (138300247): vesicle transport through interaction with t-SNAREs 1 [K08493]
  GOSR1 (138285840): Golgi SNAP receptor complex member 1 [K08495]
  GOSR2 (138299592): Golgi SNAP receptor complex member 2 [K08496]
  BNIP1 (138304519): protein transport protein SEC20 [K08497]
  STX6 (138293075): syntaxin 6 [K08498]
  BET1 (138262019): blocked early in transport 1 [K08504]
  BET1L (138284447): blocked early in transport 1 [K08504]
  USE1 (138267387): unconventional SNARE in the endoplasmic reticulum protein 1 [K08507]
  SNAP23 (138260344): synaptosomal-associated protein 23 [K08508]
  SNAP29 (138266440): synaptosomal-associated protein 29 [K08509]
  VAMP1 (138303740): vesicle-associated membrane protein 1 [K08510]
  VAMP8 (138266042): vesicle-associated membrane protein 8 [K08512]
  VAMP4 (138292712): vesicle-associated membrane protein 4 [K08513]
  VAMP5 (138266038): vesicle-associated membrane protein 5 [K08514]
  VAMP7 (138262256): vesicle-associated membrane protein 7 [K08515]
  YKT6 (138265998): synaptobrevin homolog YKT6 [K08516]
  SEC22B (138292457): vesicle transport protein SEC22 [K08517]
  138299168: vesicle transport protein SEC22 [K08517]
  138304267: syntaxin 4 [K13502]
  138265773: vesicle-associated membrane protein 1-like [K13504]
  VAMP2 (138267376): vesicle-associated membrane protein 2 [K13504]
  VAMP3 (138300613): vesicle-associated membrane protein 3 [K13505]
